A KEGG organism pathway
Organism: Rouxiella sp. WC2420 (Prokaryotes > Bacteria > Enterobacteria > Rouxiella)
Derived from the reference map by orthology, which does not show that the pathway is active here.
Only part of this genome's gene assignments is listed here.

## Reactions
- Phenylpyruvate <=> L-Phenylalanine. L-Phenylalanine + 2-Oxoglutarate <=> Phenylpyruvate + L-Glutamate (R00694, EC 2.6.1.9). Catalysed by histidinol-phosphate aminotransferase: hisC (AB3G37_10355).
- L-Phenylalanine => 2-Phenylacetamide. L-Phenylalanine + Oxygen <=> 2-Phenylacetamide + CO2 (R00698, EC 1.11.1.21). Catalysed by catalase-peroxidase: katG (AB3G37_10685).

The pathway described above: Phenylalanine metabolism - Rouxiella sp. WC2420
KEGG pathway rou00360
Class: Metabolism > Amino acid metabolism
